Organism: Kribbella caucasensis. Proteins placed by automatic annotation (unreviewed entries).

Sub-pathway: cob(II)yrinate a,c-diamide from precorrin-2 (aerobic route)
Step 9 of 10: hydrogenobyrinic acid a,c-diamide synthase (glutamine-hydrolyzing) (EC 6.3.5.9). Genes: cobB (EV643_105337, A0A4R6KKJ7)
  hydrogenobyrinate + 2 L-glutamine + 2 ATP + 2 H2O = hydrogenobyrinate a,c-diamide + 2 L-glutamate + 2 ADP + 2 phosphate + 2 H(+) [RHEA:12544]

Sub-pathway: adenosylcobalamin from cob(II)yrinate a,c-diamide
Step 2 of 7: corrinoid adenosyltransferase (EC 2.5.1.17). Genes: EV643_102335 (A0A4R6KND7)
  2 cob(II)alamin + reduced [electron-transfer flavoprotein] + 2 ATP = 2 adenosylcob(III)alamin + 2 triphosphate + oxidized [electron-transfer flavoprotein] + 3 H(+) [RHEA:28671]
  2 cob(II)yrinate a,c diamide + reduced [electron-transfer flavoprotein] + 2 ATP = 2 adenosylcob(III)yrinate a,c-diamide + 2 triphosphate + oxidized [electron-transfer flavoprotein] + 3 H(+) [RHEA:11528]
Step 5 of 7: adenosylcobinamide-phosphate guanylyltransferase (EC 2.7.7.62); adenosylcobinamide kinase (EC 2.7.1.156). Genes: EV643_118121 (A0A4V3C8Y0)
  adenosylcob(III)inamide phosphate + GTP + H(+) = adenosylcob(III)inamide-GDP + diphosphate [RHEA:22712]
  adenosylcob(III)inamide + GTP = adenosylcob(III)inamide phosphate + GDP + H(+) [RHEA:15765]
  adenosylcob(III)inamide + ATP = adenosylcob(III)inamide phosphate + ADP + H(+) [RHEA:15769]
Step 7 of 7: adenosylcobinamide-GDP ribazoletransferase (EC 2.7.8.26). Genes: cobS (EV643_118122, A0A4R6K2J7)
  alpha-ribazole + adenosylcob(III)inamide-GDP = adenosylcob(III)alamin + GMP + H(+) [RHEA:16049]
  alpha-ribazole 5'-phosphate + adenosylcob(III)inamide-GDP = adenosylcob(III)alamin 5'-phosphate + GMP + H(+) [RHEA:23560]

Not placed at a step:
Other members. Genes: cobQ (EV643_113141, A0A4R6K9W8), cobD (EV643_105322, A0A4R6KJI5), EV643_102165 (A0A4R6KLC2), EV643_102164 (A0A4R6KLC3), EV643_102225 (A0A4R6KLH4), EV643_102226 (A0A4R6KLH6), EV643_102166 (A0A4R6KR33)

Pathway: adenosylcobalamin biosynthesis (cofactor biosynthesis) in Kribbella caucasensis.
